Pyrimidine salvage in Segatella copri DSM 18205

Genome GCF_020735445.1 (Bacteroidota); 5 of 11 orthologous groups present.

- Cdd, Cytidine deaminase (COG0295; EC 3.5.4.5): LK433_RS07645 (WP_006849539.1, 160 aa)
  (1) cytidine + H2O + H(+) = uridine + NH4(+). (2) 2'-deoxycytidine + H2O + H(+) = 2'-deoxyuridine + NH4(+)
- Upp, Uracil phosphoribosyltransferase (COG0035; EC 2.4.2.9): LK433_RS02800 (WP_006848107.1, 219 aa)
  UMP + diphosphate = 5-phospho-alpha-D-ribose 1-diphosphate + uracil
- Udk, Uridine kinase (COG0572; EC 2.7.1.48): LK433_RS02790 (WP_006848109.1, 553 aa), LK433_RS06560 (WP_006847270.1, 207 aa)
  (1) uridine + ATP = UMP + ADP + H(+). (2) cytidine + ATP = CMP + ADP + H(+)
- Tdk, Thymidine kinase (COG1435; EC 2.7.1.21): LK433_RS13530 (WP_006847860.1, 194 aa)
  thymidine + ATP = dTMP + ADP + H(+)
- Udp, Uridine phosphorylase (COG2820; EC 2.4.2.3): LK433_RS09545 (WP_006846571.1, 290 aa)
  uridine + phosphate = alpha-D-ribose 1-phosphate + uracil
Not found in this genome: SsnA (COG0402), PyrR (COG2065), DeoA (COG0213), NrdB (COG0208), NrdA (COG0209), URH1 (COG1957)
